A KEGG organism pathway
Organism: Sphingomonas changnyeongensis (Prokaryotes > Bacteria > Alphaproteobacteria > Sphingomonas)
Projected from a reference pathway through KEGG orthologs, so not all of it need apply to this organism.

[Reactions]
- Selenate => Adenylyl selenate. ATP + Selenate <=> Diphosphate + Adenylyl selenate (R04929, EC 2.7.7.4). Catalysed by bifunctional enzyme CysN/CysC: cysN (GVO57_12840).
- L-Selenocystathionine => Selenohomocysteine. L-Selenocystathionine + H2O <=> Selenohomocysteine + Ammonia + Pyruvate (R04941, EC 4.4.1.13). Catalysed by cysteine-S-conjugate beta-lyase: metC (GVO57_01945).
- Selenohomocysteine => L-Selenomethionine. Selenohomocysteine + 5-Methyltetrahydropteroyltri-L-glutamate <=> L-Selenomethionine + Tetrahydropteroyltri-L-glutamate (R09365, EC 2.1.1.13). Catalysed by 5-methyltetrahydrofolate--homocysteine methyltransferase: metH (GVO57_11275), GVO57_11265.
- L-Selenomethionine => Methaneselenol. L-Selenomethionine + H2O <=> Methaneselenol + Ammonia + 2-Oxobutanoate (R04770, EC 4.4.1.11). Catalysed by methionine-gamma-lyase: GVO57_11955.
- L-Selenomethionine => Selenomethionyl-tRNA(Met). ATP + L-Selenomethionine + tRNA(Met) <=> AMP + Diphosphate + Selenomethionyl-tRNA(Met) (R04773, EC 6.1.1.10). Catalysed by methionyl-tRNA synthetase: GVO57_10515.
- Selenite => Hydrogen selenide. Hydrogen selenide + 3 NADP+ + 3 H2O <=> Selenite + 3 NADPH + 5 H+ (R03596, EC 1.8.1.9). Catalysed by thioredoxin reductase (NADPH): trxB (GVO57_09930).
- Methylselenic acid => Methaneselenol. 2 NADPH + 2 H+ + Methylselenic acid <=> 2 NADP+ + 2 H2O + Methaneselenol (R09372, EC 1.8.1.9). Catalysed by thioredoxin reductase (NADPH): trxB.

Name of this pathway: Selenocompound metabolism - Sphingomonas changnyeongensis
KEGG pathway schy00450
Class: Metabolism > Metabolism of other amino acids
